L-isoleucine biosynthesis in Veillonella seminalis ACS-216-V-Col6b

Class: Amino-acid biosynthesis. Proteins placed by automatic annotation (unreviewed entries).

Sub-pathway: 2-oxobutanoate from L-threonine
Step 1 of 1: threonine ammonia-lyase (EC 4.3.1.19). Genes: HMPREF9282_00694 (K9DJC3)
  L-threonine = 2-oxobutanoate + NH4(+) [RHEA:22108]

Sub-pathway: L-isoleucine from 2-oxobutanoate
Step 1 of 4: acetolactate synthase (EC 2.2.1.6). Genes: HMPREF9282_00450 (K9D2T7), HMPREF9282_00449 (K9DIN2)
  2 pyruvate + H(+) = (2S)-2-acetolactate + CO2 [RHEA:25249]
Step 2 of 4: ketol-acid reductoisomerase (NADP(+)) (EC 1.1.1.86); ketol-acid reductoisomerase [NAD(P)(+)] (EC 1.1.1.383). Genes: ilvC (HMPREF9282_00451, K9D260)
  (2R)-2,3-dihydroxy-3-methylbutanoate + NADP(+) = (2S)-2-acetolactate + NADPH + H(+) [RHEA:22068]
  (2R,3R)-2,3-dihydroxy-3-methylpentanoate + NADP(+) = (S)-2-ethyl-2-hydroxy-3-oxobutanoate + NADPH + H(+) [RHEA:13493]
Step 3 of 4: dihydroxy-acid dehydratase (EC 4.2.1.9). Genes: ilvD (HMPREF9282_00448, K9D5Z6)
  (2R)-2,3-dihydroxy-3-methylbutanoate = 3-methyl-2-oxobutanoate + H2O [RHEA:24809]
  (2R,3R)-2,3-dihydroxy-3-methylpentanoate = (S)-3-methyl-2-oxopentanoate + H2O [RHEA:27694]
